Tetrahydrofolate biosynthesis in Azomonas macrocytogenes

Class: Cofactor biosynthesis. Proteins placed by automatic annotation (unreviewed entries).

Sub-pathway: 2-amino-4-hydroxy-6-hydroxymethyl-7,8-dihydropteridine diphosphate from 7,8-dihydroneopterin triphosphate
Step 3 of 4: dihydroneopterin aldolase (EC 4.1.2.25); 7,8-dihydroneopterin epimerase (EC 5.1.99.8). Genes: FHR87_000457 (A0A839SXL6)
  7,8-dihydroneopterin = 6-hydroxymethyl-7,8-dihydropterin + glycolaldehyde [RHEA:10540]
  7,8-dihydroneopterin = 7,8-dihydromonapterin [RHEA:45328]

Sub-pathway: 7,8-dihydrofolate from 2-amino-4-hydroxy-6-hydroxymethyl-7,8-dihydropteridine diphosphate and 4-aminobenzoate
Step 1 of 2: dihydropteroate synthase (EC 2.5.1.15). Genes: FHR87_002456 (A0A839T710)
  (7,8-dihydropterin-6-yl)methyl diphosphate + 4-aminobenzoate = 7,8-dihydropteroate + diphosphate [RHEA:19949]
Step 2 of 2: tetrahydrofolate synthase (EC 6.3.2.17); dihydrofolate synthase (EC 6.3.2.12). Genes: FHR87_001940 (A0A839T5F8)
  (6S)-5,6,7,8-tetrahydrofolyl-(gamma-L-Glu)(n) + L-glutamate + ATP = (6S)-5,6,7,8-tetrahydrofolyl-(gamma-L-Glu)(n+1) + ADP + phosphate + H(+) [RHEA:10580]
  7,8-dihydropteroate + L-glutamate + ATP = 7,8-dihydrofolate + ADP + phosphate + H(+) [RHEA:23584]
  10-formyltetrahydrofolyl-(gamma-L-Glu)(n) + L-glutamate + ATP = 10-formyltetrahydrofolyl-(gamma-L-Glu)(n+1) + ADP + phosphate + H(+) [RHEA:51904]
  (6R)-5,10-methylenetetrahydrofolyl-(gamma-L-Glu)(n) + L-glutamate + ATP = (6R)-5,10-methylenetetrahydrofolyl-(gamma-L-Glu)(n+1) + ADP + phosphate + H(+) [RHEA:51912]

Sub-pathway: 5,6,7,8-tetrahydrofolate from 7,8-dihydrofolate
Step 1 of 1: dihydrofolate reductase (EC 1.5.1.3). Genes: FHR87_001868 (A0A839T234)
  (6S)-5,6,7,8-tetrahydrofolate + NADP(+) = 7,8-dihydrofolate + NADPH + H(+) [RHEA:15009]

Not placed at a step:
Other members. Genes: FHR87_000456 (A0A839T0R5), FHR87_003367 (A0A839T764)
